KBase model GCF_000230715.2: Valine, leucine and isoleucine degradation
Organism: Natronobacterium gregoryi SP2
20 reactions and 20 genes.
The model file names no subsystems; reactions are grouped by the subsystem or pathway that their identifiers have in BiGG, VMH, KEGG or MetaCyc, so a group may be only a fragment of its pathway.

1. (2S,3S)-3-hydroxy-2-methylbutanoyl-CoA:NAD+ oxidoreductase, EC 1.1.1.178, 1.1.1.35
   NAD + 2-methyl-3-hydroxy-butyryl-CoA ⇌ NADH + H+ + 2-Methylacetoacetyl-CoA  (cytosol)
   Genes: NATGR_RS07710 and NATGR_RS06090 and NATGR_RS02260
   KEGG R04203

2. acetyl-CoA:propanoyl-CoA 2-C-acetyltransferase, EC 2.3.1.16, 2.3.1.9
   Acetyl-CoA + Propionyl-CoA ⇌ CoA + 2-Methylacetoacetyl-CoA  (cytosol)
   Genes: NATGR_RS06170 and NATGR_RS14890 and NATGR_RS16970 and NATGR_RS02040 and NATGR_RS03955
   KEGG R00927

3. L-Isoleucine:2-oxoglutarate aminotransferase, EC 2.6.1.42
   2-Oxoglutarate + L-Isoleucine ⇌ L-Glutamate + 3MOP  (cytosol)
   Genes: NATGR_RS11035
   KEGG R02199

4. L-Valine:2-oxoglutarate aminotransferase, EC 2.6.1.42, 2.6.1.6
   2-Oxoglutarate + L-Valine ⇌ L-Glutamate + 3-Methyl-2-oxobutanoate  (cytosol)
   Genes: NATGR_RS11035
   KEGG R01214

5. L-Leucine:2-oxoglutarate aminotransferase, EC 2.6.1.42, 2.6.1.6, 2.6.1.67
   2-Oxoglutarate + L-Leucine ⇌ L-Glutamate + 4MOP  (cytosol)
   Genes: NATGR_RS11035
   KEGG R01090

6. L-leucine:NAD+ oxidoreductase(deaminating), EC 1.4.1.9
   H2O + NAD + L-Leucine ⇌ NADH + NH3 + H+ + 4MOP  (cytosol)
   Genes: NATGR_RS16295
   KEGG R01088

7. rxn07432, EC 1.2.4.4
   TPP + H+ + 4MOP → CO2 + 3-Methyl-1-hydroxybutyl-TPP  (cytosol)
   Genes: NATGR_RS06565
   KEGG R07601

8. rxn07433, EC 1.2.4.4
   Lipoamide + 3-Methyl-1-hydroxybutyl-TPP ⇌ TPP + S-(3-Methylbutanoyl)-dihydrolipoamide-E  (cytosol)
   Genes: NATGR_RS06565
   KEGG R07602

9. rxn07431, EC 1.2.4.4
   Lipoamide + 2-Methyl-1-hydroxypropyl-TPP ⇌ TPP + S-(2-Methylpropionyl)-dihydrolipoamide  (cytosol)
   Genes: NATGR_RS06565
   KEGG R07600

10. rxn07434, EC 1.2.4.4
   TPP + H+ + 3MOP → CO2 + 2-Methyl-1-hydroxybutyl-TPP  (cytosol)
   Genes: NATGR_RS06565
   KEGG R07603

11. rxn07435, EC 1.2.4.4
   Lipoamide + 2-Methyl-1-hydroxybutyl-TPP ⇌ TPP + S-(2-Methylbutanoyl)-dihydrolipoamide-E  (cytosol)
   Genes: NATGR_RS06565
   KEGG R07604

12. rxn07430, EC 1.2.4.4
   TPP + H+ + 3-Methyl-2-oxobutanoate → CO2 + 2-Methyl-1-hydroxypropyl-TPP  (cytosol)
   Genes: NATGR_RS06565
   KEGG R07599

13. (S)-2-methylbutanoyl-CoA:enzyme N6-(dihydrolipoyl)lysine S-(2-methylbutanoyl)transferase, EC 2.3.1.168
   CoA + S-(2-Methylbutanoyl)-dihydrolipoamide-E → Dihydrolipoamide + 2-Methylbutyryl-CoA  (cytosol)
   KEGG R03174

14. L-Valine:NAD+ oxidoreductase(deaminating), EC 1.4.1.-, 1.4.1.23, 1.4.1.9
   H2O + NAD + L-Valine ⇌ NADH + NH3 + H+ + 3-Methyl-2-oxobutanoate  (cytosol)
   Genes: NATGR_RS16295
   KEGG R01434

15. (S)-3-Hydroxyisobutyryl-CoA hydro-lyase, EC 4.2.1.17
   H2O + Methacrylyl-CoA ⇌ (S)-3-Hydroxyisobutyryl-CoA  (cytosol)
   Genes: NATGR_RS01370 and NATGR_RS08045 and NATGR_RS05975 and NATGR_RS07700 and NATGR_RS06095
   KEGG R04224

16. (2S,3S)-3-Hydroxy-2-methylbutanoyl-CoA hydro-liase, EC 4.2.1.17
   2-methyl-3-hydroxy-butyryl-CoA ⇌ H2O + Tiglyl-CoA  (cytosol)
   Genes: NATGR_RS01370 and NATGR_RS08045 and NATGR_RS05975 and NATGR_RS07700 and NATGR_RS06095
   KEGG R04204

17. (R)-Methylmalonyl-CoA CoA-carbonylmutase, EC 5.4.99.2
   L-methylmalonyl-CoA ⇌ Succinyl-CoA  (cytosol)
   Genes: NATGR_RS07720 and NATGR_RS03975 and NATGR_RS15120
   KEGG R00833

18. 3-Methylcrotonoyl-CoA:carbon-dioxide ligase (ADP-forming), EC 6.4.1.4
   ATP + H2CO3 + Dimethylacryloyl-CoA ⇌ ADP + Phosphate + H+ + 3-Methylglutaconyl-CoA  (cytosol)
   Genes: NATGR_RS14050
   KEGG R04138

19. 3-Methylbutanoyl-CoA:(acceptor) 2,3-oxidoreductase, EC 1.3.8.4, 1.3.99.10, 1.3.99.3
   FADH2 + Dimethylacryloyl-CoA → FAD + H+ + Isovaleryl-CoA  (cytosol)
   KEGG R04095

20. (S)-3-Hydroxy-3-methylglutaryl-CoA hydro-lyase (trans-3-methylglutaconyl-CoA-forming), EC 4.2.1.18
   HMG-CoA → H2O + 3-Methylglutaconyl-CoA  (cytosol)
   KEGG R02085

Genes: NATGR_RS06565, NATGR_RS07710, NATGR_RS06090, NATGR_RS02260, NATGR_RS11035, NATGR_RS16295, NATGR_RS01370, NATGR_RS08045, NATGR_RS05975, NATGR_RS07700, NATGR_RS06095, NATGR_RS07720, NATGR_RS03975, NATGR_RS15120, NATGR_RS14050, NATGR_RS06170, NATGR_RS14890, NATGR_RS16970, NATGR_RS02040, NATGR_RS03955